Organism: Dioscorea dumetorum
Source: MapMan bin assignment (PLAZA 5.0)

Genes assigned to this bin (3):
- DDU773G0006
- DDU613G0074
- DDU556G1049

MapMan bin: Chromatin organisation > post-translational histone modification > histone deacetylation > HD1 histone deacetylase family > class-I histone deacetylase activities > SNL-HDA19 histone deacetylase complex > deacetylase component HDA19
Identifier: 12.3.2.1.1.2.1
Parent bin: Chromatin organisation > post-translational histone modification > histone deacetylation > HD1 histone deacetylase family > class-I histone deacetylase activities > SNL-HDA19 histone deacetylase complex
